Acetyl-CoA biosynthesis in Bradyrhizobium icense

Class: Metabolic intermediate biosynthesis. Proteins placed by automatic annotation (unreviewed entries).

Sub-pathway: acetyl-CoA from acetate
Step 1 of 2: acetate kinase (EC 2.7.2.1). Genes: ackA (LMTR13_14325, A0A1B1UEK1)
  acetate + ATP = acetyl phosphate + ADP [RHEA:11352]
